Glycine and Serine Metabolism in Geofilum rubicundum JCM 15548
Subsystem of EMBL GEMs Geofilum rubicundum JCM 15548, a genome-scale metabolic model of Geofilum rubicundum JCM 15548. It holds 9 reactions and 10 genes.
The model file names no subsystems; reactions are grouped by the subsystem or pathway that their identifiers have in BiGG, VMH, KEGG or MetaCyc, so a group may be only a fragment of its pathway.

1. D-serine dehydrogenase (DSERDHr)
   Nicotinamide adenine dinucleotide phosphate + D-Serine ⇌ 2-Aminomalonate semialdehyde + H+ + Nicotinamide adenine dinucleotide phosphate - reduced  (cytosol)
   Genes: WP_062126203.1

2. L-serine dehydrogenase (LSERDHr), EC 1.1.1.276
   Nicotinamide adenine dinucleotide phosphate + L-Serine ⇌ 2-Aminomalonate semialdehyde + H+ + Nicotinamide adenine dinucleotide phosphate - reduced  (cytosol)
   Genes: WP_062126203.1 or WP_062127750.1

3. Phosphoglycerate dehydrogenase (PGCD), EC 1.1.1.95
   3-Phospho-D-glycerate + Nicotinamide adenine dinucleotide → 3-Phosphohydroxypyruvate + H+ + Nicotinamide adenine dinucleotide - reduced  (cytosol)
   Genes: WP_062122424.1 or WP_062125181.1

4. Phosphoserine transaminase (PSERT), EC 2.6.1.52
   3-Phosphohydroxypyruvate + L-Glutamate → 2-Oxoglutarate + O-Phospho-L-serine  (cytosol)

5. Phosphoserine phosphatase (L-serine) (PSP_L), EC 3.1.3.3
   H2O + O-Phospho-L-serine → Phosphate + L-Serine  (cytosol)
   Genes: WP_062127084.1

6. Glycine hydroxymethyltransferase, reversible (GHMT2r), EC 2.1.2.1
   L-Serine + 5,6,7,8-Tetrahydrofolate ⇌ Glycine + H2O + 5,10-Methylenetetrahydrofolate  (cytosol)
   Genes: WP_062127748.1

7. Glycine C-acetyltransferase (GLYAT), EC 2.3.1.37
   Acetyl-CoA + Glycine ⇌ L-2-Amino-3-oxobutanoate + Coenzyme A  (cytosol)
   Genes: WP_062124215.1 or WP_062126449.1

8. L-serine deaminase (SERD_L), EC 4.3.1.19
   L-Serine → Ammonium + Pyruvate  (cytosol)
   Genes: WP_062122495.1

9. L-threonine dehydrogenase (THRD), EC 1.1.1.103
   Nicotinamide adenine dinucleotide + L-Threonine → L-2-Amino-3-oxobutanoate + H+ + Nicotinamide adenine dinucleotide - reduced  (cytosol)
   Genes: WP_062129000.1